Organism: Cyclospora cayetanensis. Proteins placed by automatic annotation (unreviewed entries).

Sub-pathway: D-ribose 5-phosphate from D-ribulose 5-phosphate (non-oxidative stage)
Step 1 of 1: ribose-5-phosphate isomerase (EC 5.3.1.6). Genes: cyc_01504 (A0A1D3D6W9)
  aldehydo-D-ribose 5-phosphate = D-ribulose 5-phosphate [RHEA:14657]

Sub-pathway: D-glyceraldehyde 3-phosphate and beta-D-fructose 6-phosphate from D-ribose 5-phosphate and D-xylulose 5-phosphate (non-oxidative stage)
Step 2 of 3: transaldolase (EC 2.2.1.2). Genes: cyc_06118 (A0A1D3D434)
  D-sedoheptulose 7-phosphate + D-glyceraldehyde 3-phosphate = D-erythrose 4-phosphate + beta-D-fructose 6-phosphate [RHEA:17053]

Not placed at a step:
Other members. Genes: cyc_04902 (A0A1D3D9F4), cyc_04903 (A0A1D3D9H2), LOC34622357 (A0A6P5WEA3), LOC34618503 (A0A6P5WEH4), LOC34621358 (A0A6P6RVC6)

Pathway: pentose phosphate pathway (carbohydrate degradation) in Cyclospora cayetanensis.
